Amino acid metabolism > biosynthesis > shikimate family > shikimate pathway > 3-deoxy-D-arabino-heptulosonate 7-phosphate (DAHP) synthase
Tripterygium wilfordii, MapMan bin assignment (PLAZA 5.0)

Identifier: 4.1.5.1.1
Parent bin: Amino acid metabolism > biosynthesis > shikimate family > shikimate pathway

Genes assigned to this bin (3):
- TWI12G0991
- TWI36G1122
- TWI59G1093
